A KEGG organism pathway
Organism: Pseudomonas alkylphenolica (Prokaryotes > Bacteria > other Gammaproteobacteria > Pseudomonas)
The steps and any description are KEGG's general ones. This genome's genes are matched to them by orthology.

[Reaction sequence 1]
1) L-Serine <=> O-Acetyl-L-serine. L-Serine + Acetyl-CoA <=> O-Acetyl-L-serine + CoA (R00586, EC 2.3.1.30). Catalysed by serine O-acetyltransferase: PSAKL28_23680, PSAKL28_43670, PSAKL28_02470.
2) O-Acetyl-L-serine + Hydrogen sulfide => L-Cysteine. O-Acetyl-L-serine + Hydrogen sulfide <=> L-Cysteine + Acetate (R00897, EC 2.5.1.47). Catalysed by cysteine synthase: PSAKL28_12040, PSAKL28_39640.

[Reaction sequence 2]
1) L-Serine + L-Homocysteine => L-Cystathionine. L-Serine + L-Homocysteine <=> L-Cystathionine + H2O (R01290, EC 4.2.1.22). Catalysed by cystathionine beta-synthase: PSAKL28_29210.
2) L-Cystathionine <=> L-Cysteine. L-Cystathionine + H2O <=> L-Cysteine + Ammonia + 2-Oxobutanoate (R01001, EC 4.4.1.1). Catalysed by cystathionine gamma-lyase: PSAKL28_29200.

[Reaction sequence 3 (genes listed for only part of it)]
1) L-Aspartate => 4-Phospho-L-aspartate. ATP + L-Aspartate <=> ADP + 4-Phospho-L-aspartate (R00480, EC 2.7.2.4). Catalysed by aspartate kinase: PSAKL28_38130.
2) 4-Phospho-L-aspartate => L-Aspartate 4-semialdehyde. L-Aspartate 4-semialdehyde + Orthophosphate + NADP+ <=> 4-Phospho-L-aspartate + NADPH + H+ (R02291, EC 1.2.1.11). Catalysed by aspartate-semialdehyde dehydrogenase: PSAKL28_15220.
3) L-Aspartate 4-semialdehyde <=> L-Homoserine. L-Homoserine + NAD+ <=> L-Aspartate 4-semialdehyde + NADH + H+ (R01773, EC 1.1.1.3). Catalysed by homoserine dehydrogenase: PSAKL28_41740. Alternatively: L-Homoserine + NADP+ <=> L-Aspartate 4-semialdehyde + NADPH + H+ (R01775, EC 1.1.1.3). Catalysed by homoserine dehydrogenase: PSAKL28_41740.
4) L-Homoserine <=> O-Succinyl-L-homoserine. Succinyl-CoA + L-Homoserine <=> CoA + O-Succinyl-L-homoserine (R01777, EC 2.3.1.46). Catalysed by homoserine O-acetyltransferase/O-succinyltransferase: PSAKL28_49890.
5) O-Succinyl-L-homoserine => L-Cystathionine. Reaction R03260. No gene is listed for this step.
6) From the product of step 3: L-Homoserine => O-Phospho-L-homoserine. Reaction R01771. No gene is listed for this step.
7) O-Phospho-L-homoserine => L-Cystathionine. Reaction R13363. No gene is listed for this step.
8) L-Cystathionine => L-Homocysteine. Reaction R01286. No gene is listed for this step.
9) L-Homocysteine => L-Methionine. 5-Methyltetrahydrofolate + L-Homocysteine <=> Tetrahydrofolate + L-Methionine (R00946, EC 2.1.1.13). Catalysed by 5-methyltetrahydrofolate--homocysteine methyltransferase: PSAKL28_28140. Alternatively: 5-Methyltetrahydropteroyltri-L-glutamate + L-Homocysteine <=> Tetrahydropteroyltri-L-glutamate + L-Methionine (R04405, EC 2.1.1.14). Catalysed by 5-methyltetrahydropteroyltriglutamate--homocysteine methyltransferase: PSAKL28_11220.

[Reaction sequence 4 (genes listed for only part of it)]
1) L-Methionine => S-Adenosyl-L-methionine. Orthophosphate + Diphosphate + S-Adenosyl-L-methionine <=> ATP + L-Methionine + H2O (R00177, EC 2.5.1.6). Catalysed by S-adenosylmethionine synthetase: PSAKL28_48600.
2) S-Adenosyl-L-methionine => S-Adenosyl-L-homocysteine. Reaction R04858. No gene is listed for this step.
3) S-Adenosyl-L-homocysteine => L-Homocysteine. S-Adenosyl-L-homocysteine + H2O <=> Adenosine + L-Homocysteine (R00192, EC 3.13.2.1). Catalysed by adenosylhomocysteinase: PSAKL28_48690.
4) L-Serine + L-Homocysteine => L-Cystathionine. Reaction R01290 (PSAKL28_29210), as in step 1 of reaction sequence 2.

[Further reactions]
* S-Adenosylmethioninamine => 5'-Methylthioadenosine. S-Adenosylmethioninamine + Putrescine <=> 5'-Methylthioadenosine + Spermidine (R01920, EC 2.5.1.16). Catalysed by spermidine synthase: PSAKL28_24470.
* 5'-Methylthioadenosine => S-Methyl-5-thio-D-ribose 1-phosphate. 5'-Methylthioadenosine + Orthophosphate <=> Adenine + S-Methyl-5-thio-D-ribose 1-phosphate (R01402, EC 2.4.2.28). Catalysed by purine-nucleoside/S-methyl-5'-thioadenosine phosphorylase / adenosine deaminase: PSAKL28_07880.
* S-Methyl-5-thio-D-ribose 1-phosphate <=> S-Methyl-5-thio-D-ribulose 1-phosphate (R04420, EC 5.3.1.23). Catalysed by methylthioribose-1-phosphate isomerase: PSAKL28_13760.
* 1,2-Dihydroxy-5-(methylthio)pent-1-en-3-one => 4-Methylthio-2-oxobutanoic acid. 1,2-Dihydroxy-5-(methylthio)pent-1-en-3-one + Oxygen <=> 4-Methylthio-2-oxobutanoic acid + Formate (R07364, EC 1.13.11.54). Catalysed by 1,2-dihydroxy-3-keto-5-methylthiopentene dioxygenase: PSAKL28_14220.
* 4-Methylthio-2-oxobutanoic acid => L-Methionine. 4-Methylthio-2-oxobutanoic acid + L-Glutamate <=> L-Methionine + 2-Oxoglutarate (R07396, EC 2.6.1.57). Catalysed by aromatic-amino-acid transaminase: PSAKL28_15060, PSAKL28_27750.
* L-Methionine => Methanethiol. L-Methionine + H2O <=> Methanethiol + Ammonia + 2-Oxobutanoate (R00654, EC 4.4.1.11). Catalysed by methionine-gamma-lyase: PSAKL28_08960.
* 5'-Methylthioadenosine => 5'-S-Methyl-5'-thioinosine. 5'-Methylthioadenosine + H2O <=> 5'-S-Methyl-5'-thioinosine + Ammonia (R09660, EC 3.5.4.31). Catalysed by 5-methylthioadenosine/S-adenosylhomocysteine deaminase: PSAKL28_13750.
* 1,2-Dihydroxy-5-(methylthio)pent-1-en-3-one => 3-(Methylthio)propanoate. 1,2-Dihydroxy-5-(methylthio)pent-1-en-3-one + Oxygen <=> 3-(Methylthio)propanoate + Formate + CO (R07363, EC 1.13.11.53). Catalysed by 1,2-dihydroxy-3-keto-5-methylthiopentene dioxygenase: PSAKL28_14220.
* S-Inosyl-L-homocysteine => S-Adenosyl-L-homocysteine. S-Adenosyl-L-homocysteine + H2O <=> S-Inosyl-L-homocysteine + Ammonia (R00193, EC 3.5.4.28). Catalysed by 5-methylthioadenosine/S-adenosylhomocysteine deaminase: PSAKL28_13750.
* L-Homoserine => O-Acetyl-L-homoserine. Acetyl-CoA + L-Homoserine <=> CoA + O-Acetyl-L-homoserine (R01776, EC 2.3.1.31). Catalysed by homoserine O-acetyltransferase/O-succinyltransferase: PSAKL28_49890.
* 2-Oxobutanoate <=> (S)-2-Aminobutanoate. (S)-2-Aminobutanoate + 2-Oxoglutarate <=> 2-Oxobutanoate + L-Glutamate (R10991, EC 2.6.1.42). Catalysed by branched-chain amino acid aminotransferase: PSAKL28_18060.
* (S)-2-Aminobutanoate => gamma-L-Glutamyl-L-2-aminobutyrate. ATP + L-Glutamate + (S)-2-Aminobutanoate <=> ADP + Orthophosphate + gamma-L-Glutamyl-L-2-aminobutyrate (R10993, EC 6.3.2.2). Catalysed by glutamate---cysteine ligase: PSAKL28_02620.
* gamma-L-Glutamyl-L-2-aminobutyrate => Ophthalmate. ATP + gamma-L-Glutamyl-L-2-aminobutyrate + Glycine <=> ADP + Orthophosphate + Ophthalmate (R10994, EC 6.3.2.3). Catalysed by glutathione synthase: PSAKL28_48860.
* O-Succinyl-L-homoserine => L-Homocysteine. O-Succinyl-L-homoserine + Hydrogen sulfide <=> L-Homocysteine + Succinate (R01288, EC 2.5.1.-). Catalysed by O-succinylhomoserine sulfhydrylase: PSAKL28_15320.
* L-Cysteine <=> Pyruvate. L-Cysteine + H2O <=> Hydrogen sulfide + Pyruvate + Ammonia (R00782, EC 4.4.1.1). Catalysed by cystathionine gamma-lyase: PSAKL28_29200.
* 3-Sulfino-L-alanine => 3-Sulfinylpyruvate. 3-Sulfino-L-alanine + 2-Oxoglutarate <=> 3-Sulfinylpyruvate + L-Glutamate (R02619, EC 2.6.1.1). Catalysed by aspartate aminotransferase: PSAKL28_38330.
* Mercaptopyruvate => Pyruvate. Mercaptopyruvate + Thioredoxin <=> Hydrogen sulfide + Pyruvate + Thioredoxin disulfide (R03105, EC 2.8.1.2). Catalysed by thiosulfate/3-mercaptopyruvate sulfurtransferase: PSAKL28_50110, PSAKL28_48060.
* L-Cysteine <=> Mercaptopyruvate. L-Cysteine + 2-Oxoglutarate <=> Mercaptopyruvate + Glutamate (R00896, EC 2.6.1.1). Catalysed by aspartate aminotransferase: PSAKL28_38330.
* L-Cysteate <=> 3-Sulfopyruvate. L-Cysteate + 2-Oxoglutarate <=> 3-Sulfopyruvate + L-Glutamate (R02433, EC 2.6.1.1). Catalysed by aspartate aminotransferase: PSAKL28_38330.
* D-Cysteine => Pyruvate. D-Cysteine + H2O <=> Hydrogen sulfide + Ammonia + Pyruvate (R01874, EC 4.4.1.15). Catalysed by D-cysteine desulfhydrase: PSAKL28_02460.
* L-Cystine => Thiocysteine. L-Cystine + H2O <=> Pyruvate + Ammonia + Thiocysteine (R02408, EC 4.4.1.1). Catalysed by cystathionine gamma-lyase: PSAKL28_29200.
* L-Serine => Dehydroalanine. L-Serine <=> Dehydroalanine + H2O (R00590, EC 4.3.1.17). Catalysed by L-serine dehydratase: PSAKL28_23760, PSAKL28_28990, PSAKL28_42560, PSAKL28_03290; L-serine/L-threonine ammonia-lyase: PSAKL28_26450.
* O-Phospho-L-serine <=> 3-Phosphonooxypyruvate. O-Phospho-L-serine + 2-Oxoglutarate <=> 3-Phosphonooxypyruvate + L-Glutamate (R04173, EC 2.6.1.52). Catalysed by phosphoserine aminotransferase: PSAKL28_13780.
* 3-Phosphonooxypyruvate <=> 3-Phospho-D-glycerate. 3-Phospho-D-glycerate + NAD+ <=> 3-Phosphonooxypyruvate + NADH + H+ (R01513, EC 1.1.1.95). Catalysed by D-3-phosphoglycerate dehydrogenase / 2-oxoglutarate reductase: PSAKL28_02060.
* O-Phospho-L-serine => L-Cysteine. O-Phospho-L-serine + Hydrogen sulfide <=> L-Cysteine + Orthophosphate (R07274, EC 2.5.1.47). Catalysed by cysteine synthase: PSAKL28_12040, PSAKL28_39640.
* 1-Aminocyclopropane-1-carboxylate => 2-Oxobutanoate. 1-Aminocyclopropane-1-carboxylate + H2O <=> 2-Oxobutanoate + Ammonia (R00997, EC 3.5.99.7). Catalysed by 1-aminocyclopropane-1-carboxylate deaminase: PSAKL28_15380.
* O-Acetyl-L-serine => S-Sulfo-L-cysteine. O-Acetyl-L-serine + Thiosulfate <=> S-Sulfo-L-cysteine + Acetate (R03132, EC 2.5.1.144). Catalysed by S-sulfo-L-cysteine synthase (O-acetyl-L-serine-dependent): PSAKL28_12720.
* L-Methionine S-oxide => L-Methionine. L-Methionine + Thioredoxin disulfide + H2O <=> L-Methionine S-oxide + Thioredoxin (R02025, EC 1.8.4.14). Catalysed by L-methionine (R)-S-oxide reductase: PSAKL28_14650.
* (2R)-3-Sulfolactate <=> 3-Sulfopyruvate. (2R)-3-Sulfolactate + NAD+ <=> 3-Sulfopyruvate + NADH + H+ (R07136, EC 1.1.1.37). Catalysed by malate dehydrogenase: PSAKL28_22680.

[Compounds on the reference map, across all species]
S-Adenosyl-L-methionine; S-Adenosyl-L-homocysteine; Pyruvate; L-Alanine; L-Aspartate; Glutathione; Sulfate; L-Serine; L-Methionine; Sulfite; L-Cysteine; 2-Oxobutanoate; L-Homocysteine; 5'-Methylthioadenosine; 3-Phospho-D-glycerate; L-Homoserine; Hydrogen sulfide; Methanethiol; L-Aspartate 4-semialdehyde; L-Cystine; L-Cysteate; 3-Sulfino-L-alanine; D-Cysteine; Mercaptopyruvate; O-Acetyl-L-serine; O-Phospho-L-serine; O-Acetyl-L-homoserine; O-Succinyl-L-homoserine; S-Adenosylmethioninamine; 4-Methylthio-2-oxobutanoic acid; 1-Aminocyclopropane-1-carboxylate; L-Homocystine; Thiocysteine; Dehydroalanine; L-Cystathionine; (S)-2-Aminobutanoate; L-Methionine S-oxide; 4-Phospho-L-aspartate; 5-Methylthio-D-ribose; N-Formylmethionine; 3-Phosphonooxypyruvate; S-Inosyl-L-homocysteine; S-Ribosyl-L-homocysteine; S-Methyl-5-thio-D-ribose 1-phosphate; S-Methyl-5-thio-D-ribulose 1-phosphate; Nicotianamine; Aminoacyl-L-methionine; S-Glutathionyl-L-cysteine; 3-Sulfinylpyruvate; 3-Sulfopyruvate; 3-Mercaptolactate; S-Sulfo-L-cysteine; Ethylene; 3-(Methylthio)propanoate; Sulfur dioxide; 1-Deoxy-D-xylulose 5-phosphate; HSO3-; (S)-3-Sulfolactate; (2R)-3-Sulfolactate; 1,2-Dihydroxy-5-(methylthio)pent-1-en-3-one; 2,3-Diketo-5-methylthiopentyl-1-phosphate; 2-Hydroxy-3-keto-5-methylthiopentenyl-1-phosphate; N-Acyl-L-homoserine lactone; 5'-S-Methyl-5'-thioinosine; gamma-L-Glutamyl-L-2-aminobutyrate; Ophthalmate; S-Methyl-1-thio-D-xylulose 5-phosphate

Name of this pathway: Cysteine and methionine metabolism - Pseudomonas alkylphenolica
KEGG pathway palk00270
Class: Metabolism > Amino acid metabolism

Cysteine and methionine are sulfur-containing amino acids. Cysteine is synthesized from serine through different pathways in different organism groups. In bacteria and plants, cysteine is converted from serine (via acetylserine) by transfer of hydrogen sulfide. In animals, methionine-derived homocysteine is used as sulfur source and its condensation product with serine (cystathionine) is converted to cysteine. Cysteine is metabolized to pyruvate in multiple routes. Methionine is an essential amino acid, which animals cannot synthesize. In bacteria and plants, methionine is synthesized from aspartate. S-Adenosylmethionine (SAM), synthesized from methionine and ATP, is a methyl group donor in many important transfer reactions including DNA methylation for regulation of gene expression. SAM may also be used to regenerate methionine in the methionine salvage pathway.

[Modules complete in this genome]
* Cysteine biosynthesis, serine => cysteine (M00021)
* Cysteine biosynthesis, homocysteine + serine => cysteine (M00338)

[Related pathways]
* Glycolysis / Gluconeogenesis; Alanine, aspartate and glutamate metabolism; Glycine, serine and threonine metabolism; Valine, leucine and isoleucine biosynthesis; Taurine and hypotaurine metabolism; Glutathione metabolism; Pyruvate metabolism; Propanoate metabolism; Pantothenate and CoA biosynthesis; Terpenoid backbone biosynthesis; Sulfur metabolism
